XMP biosynthesis via de novo pathway in Arachidicoccus soli

Class: Purine metabolism. Proteins placed by automatic annotation (unreviewed entries).

Sub-pathway: XMP from IMP
Step 1 of 1: IMP dehydrogenase (EC 1.1.1.205). Genes: guaB (D6B99_04465, A0A386HN34)
  IMP + NAD(+) + H2O = XMP + NADH + H(+) [RHEA:11708]
